Organism: Pandoraea captiosa. Proteins placed by automatic annotation (unreviewed entries).

Member: enoyl-[acyl-carrier-protein] reductase (NADH) (EC 1.3.1.9); trans-2-enoyl-CoA reductase (NAD(+)) (EC 1.3.1.44). Genes: fabV (PCA31118_04443, A0A5E5AJH1)
  a 2,3-saturated acyl-[ACP] + NAD(+) = a (2E)-enoyl-[ACP] + NADH + H(+) [RHEA:10240]
  a 2,3-saturated acyl-CoA + NAD(+) = a (2E)-enoyl-CoA + NADH + H(+) [RHEA:18177]
Member: beta-ketoacyl-[acyl-carrier-protein] synthase III (EC 2.3.1.180). Genes: fabH (PCA31118_02316, A0A5E4ZZD3)
  malonyl-[ACP] + acetyl-CoA + H(+) = 3-oxobutanoyl-[ACP] + CO2 + CoA [RHEA:12080]
Member: 3-oxoacyl-[acyl-carrier-protein] reductase (EC 1.1.1.100). Genes: fabG_1 (PCA31118_02314, A0A5E5A0R6)
  a (3R)-hydroxyacyl-[ACP] + NADP(+) = a 3-oxoacyl-[ACP] + NADPH + H(+) [RHEA:17397]
Member: beta-ketoacyl-[acyl-carrier-protein] synthase I (EC 2.3.1.41); beta-ketoacyl-[acyl-carrier-protein] synthase II (EC 2.3.1.179). Genes: fabF (PCA31118_02312, A0A5E5A1P7)
  a fatty acyl-[ACP] + malonyl-[ACP] + H(+) = a 3-oxoacyl-[ACP] + holo-[ACP] + CO2 [RHEA:22836]
  (9Z)-hexadecenoyl-[ACP] + malonyl-[ACP] + H(+) = 3-oxo-(11Z)-octadecenoyl-[ACP] + holo-[ACP] + CO2 [RHEA:55040]
Other members. Genes: PCA31118_02662 (A0A5E5A218), acpP (PCA31118_02313, A0A5E5A290)

Pathway: fatty acid biosynthesis (lipid metabolism) in Pandoraea captiosa.
